Pathway: Pyrimidine metabolism - Anaerocolumna sedimenticola
KEGG pathway anr00240
Organism: Anaerocolumna sedimenticola (Prokaryotes > Bacteria > Clostridia > Anaerocolumna)
The steps and any description are KEGG's general ones. This genome's genes are matched to them by orthology.
Class: Metabolism > Nucleotide metabolism

Pyrimidine ribonucleotide biosynthesis, UMP => UDP/UTP,CDP/CTP (module M00052, partly present)
(1) UMP <=> UDP. ATP + UMP <=> ADP + UDP (R00158, EC 2.7.4.22). Catalysed by uridylate kinase: pyrH (Ana3638_18175).
(2) UDP <=> UTP. Reaction R00156. No gene is listed for this step.
(3) UTP => CTP. ATP + UTP + Ammonia <=> ADP + Orthophosphate + CTP (R00571, EC 6.3.4.2). Catalysed by CTP synthase: Ana3638_07950. Alternatively: ATP + UTP + L-Glutamine + H2O <=> ADP + Orthophosphate + CTP + L-Glutamate (R00573, EC 6.3.4.2). Catalysed by CTP synthase: Ana3638_07950.
(4) CTP <=> CDP. Reaction R00570. No gene is listed for this step.

Further reactions
  L-Glutamine => Carbamoyl phosphate. 2 ATP + L-Glutamine + HCO3- + H2O <=> 2 ADP + Orthophosphate + L-Glutamate + Carbamoyl phosphate (R00575, EC 6.3.5.5). Catalysed by carbamoyl-phosphate synthase large subunit: carB (Ana3638_21460); carbamoyl-phosphate synthase small subunit: Ana3638_21465.
  Carbamoyl phosphate => N-Carbamoyl-L-aspartate. Carbamoyl phosphate + L-Aspartate <=> Orthophosphate + N-Carbamoyl-L-aspartate (R01397, EC 2.1.3.2). Catalysed by aspartate carbamoyltransferase catalytic subunit: pyrB (Ana3638_16440); aspartate carbamoyltransferase regulatory subunit: Ana3638_16435.
  (S)-Dihydroorotate <=> Orotate. (S)-Dihydroorotate + NAD+ <=> Orotate + H+ + NADH (R01869, EC 1.3.1.14). Catalysed by dihydroorotate dehydrogenase electron transfer subunit: Ana3638_20595.
  Orotate + 5-Phospho-alpha-D-ribose 1-diphosphate <=> Orotidine 5'-phosphate. Orotidine 5'-phosphate + Diphosphate <=> Orotate + 5-Phospho-alpha-D-ribose 1-diphosphate (R01870, EC 2.4.2.10). Catalysed by orotate phosphoribosyltransferase: pyrE (Ana3638_20585).
  dUTP => dUMP. dUTP + H2O <=> dUMP + Diphosphate (R02100, EC 3.6.1.23). Catalysed by dUTP diphosphatase: Ana3638_01295.
  (Z)-3-Ureidoacrylate peracid => (Z)-3-Peroxyaminoacrylate. (Z)-3-Ureidoacrylate peracid + H2O <=> (Z)-3-Peroxyaminoacrylate + Carbamate (R09947, EC 3.5.1.110). Catalysed by ureidoacrylate peracid hydrolase: Ana3638_16295.
  Uracil => UMP. UMP + Diphosphate <=> Uracil + 5-Phospho-alpha-D-ribose 1-diphosphate (R00966, EC 2.4.2.9). Catalysed by uracil phosphoribosyltransferase: Ana3638_10950.
  UMP => Uridine. UMP + H2O <=> Uridine + Orthophosphate (R00963, EC 3.1.3.5). Catalysed by 5'/3'-nucleotidase: surE (Ana3638_06035).
  Uridine => UMP. ATP + Uridine <=> ADP + UMP (R00964, EC 2.7.1.48). Catalysed by uridine kinase: Ana3638_09865.
  Uridine => UMP. UTP + Uridine <=> UDP + UMP (R00967). Catalysed by uridine kinase: Ana3638_09865.
  Uridine => UMP. GTP + Uridine <=> GDP + UMP (R00968, EC 2.7.1.48). Catalysed by uridine kinase: Ana3638_09865.
  Uridine => UMP. ITP + Uridine <=> IDP + UMP (R00970). Catalysed by uridine kinase: Ana3638_09865.
  Uridine <=> Uracil. Uridine + Orthophosphate <=> Uracil + alpha-D-Ribose 1-phosphate (R01876, EC 2.4.2.2, 2.4.2.3). Catalysed by pyrimidine-nucleoside phosphorylase: Ana3638_17860; uridine phosphorylase: Ana3638_13130.
  Uridine => UMP. dGTP + Uridine <=> dGDP + UMP (R01880). Catalysed by uridine kinase: Ana3638_09865.
  Uridine => UMP. dTTP + Uridine <=> dTDP + UMP (R02097). Catalysed by uridine kinase: Ana3638_09865.
  Uridine => UMP. dCTP + Uridine <=> dCDP + UMP (R02327). Catalysed by uridine kinase: Ana3638_09865.
  Uridine => UMP. dUTP + Uridine <=> dUDP + UMP (R02332). Catalysed by uridine kinase: Ana3638_09865.
  dUMP => Deoxyuridine. dUMP + H2O <=> Deoxyuridine + Orthophosphate (R02102, EC 3.1.3.5, 3.1.3.89). Catalysed by 5'/3'-nucleotidase: surE; 5'-deoxynucleotidase: Ana3638_07525.
  Deoxyuridine <=> Uracil. Deoxyuridine + Orthophosphate <=> Uracil + 2-Deoxy-D-ribose 1-phosphate (R02484, EC 2.4.2.2, 2.4.2.3). Catalysed by pyrimidine-nucleoside phosphorylase: Ana3638_17860; uridine phosphorylase: Ana3638_13130.
  dTMP => Thymidine. dTMP + H2O <=> Thymidine + Orthophosphate (R01569, EC 3.1.3.5, 3.1.3.89). Catalysed by 5'/3'-nucleotidase: surE; 5'-deoxynucleotidase: Ana3638_07525.
  Thymidine <=> Thymine + 2-Deoxy-D-ribose 1-phosphate. Thymidine + Orthophosphate <=> Thymine + 2-Deoxy-D-ribose 1-phosphate (R01570, EC 2.4.2.2). Catalysed by pyrimidine-nucleoside phosphorylase: Ana3638_17860.
  dTTP => dTMP. dTTP + H2O <=> dTMP + Diphosphate (R11323, EC 3.6.1.9, 3.6.1.-). Catalysed by nucleoside triphosphate diphosphatase: mazG (Ana3638_06640); nucleoside triphosphate pyrophosphatase: maf (Ana3638_19530).
  Ureidoacrylate => Aminoacrylate + Carbamate. Ureidoacrylate + H2O <=> Aminoacrylate + Carbamate (R09980, EC 3.5.1.110). Catalysed by ureidoacrylate peracid hydrolase: Ana3638_16295.
  UTP => UMP. UTP + H2O <=> UMP + Diphosphate (R00662, EC 3.6.1.9, 3.6.1.-). Catalysed by nucleoside triphosphate diphosphatase: mazG; nucleoside triphosphate pyrophosphatase: maf.
  UTP => dUTP. UTP + Formate <=> dUTP + CO2 + H2O (R11635, EC 1.1.98.6). Catalysed by ribonucleoside-triphosphate reductase (formate): nrdD (Ana3638_05880), Ana3638_21630.
  CTP => CMP. CTP + H2O <=> CMP + Diphosphate (R00515, EC 3.6.1.9, 3.6.1.-). Catalysed by nucleoside triphosphate diphosphatase: mazG; nucleoside triphosphate pyrophosphatase: maf.
  Cytosine <=> Cytidine. Cytidine + Orthophosphate <=> Cytosine + alpha-D-Ribose 1-phosphate (R02296, EC 2.4.2.2). Catalysed by pyrimidine-nucleoside phosphorylase: Ana3638_17860.
  Cytidine => CMP. ATP + Cytidine <=> ADP + CMP (R00513, EC 2.7.1.48). Catalysed by uridine kinase: Ana3638_09865.
  CMP => Cytidine. CMP + H2O <=> Cytidine + Orthophosphate (R00511, EC 3.1.3.5). Catalysed by 5'/3'-nucleotidase: surE.
  Cytidine => CMP. UTP + Cytidine <=> UDP + CMP (R00516). Catalysed by uridine kinase: Ana3638_09865.
  CMP <=> CDP. ATP + CMP <=> ADP + CDP (R00512, EC 2.7.4.25). Catalysed by CMP/dCMP kinase: Ana3638_06020, Ana3638_08375, Ana3638_16555.
  dCMP => dUMP. dCMP + H2O <=> dUMP + Ammonia (R01663, EC 3.5.4.12). Catalysed by dCMP deaminase: Ana3638_01805, Ana3638_21015.
  dCMP => Deoxycytidine. dCMP + H2O <=> Deoxycytidine + Orthophosphate (R01664, EC 3.1.3.5, 3.1.3.89). Catalysed by 5'/3'-nucleotidase: surE; 5'-deoxynucleotidase: Ana3638_07525.
  dCMP <=> dCDP. ATP + dCMP <=> ADP + dCDP (R01665, EC 2.7.4.25). Catalysed by CMP/dCMP kinase: Ana3638_06020, Ana3638_08375, Ana3638_16555.
  Deoxycytidine => Deoxyuridine. Deoxycytidine + H2O <=> Deoxyuridine + Ammonia (R02485, EC 3.5.4.5). Catalysed by cytidine deaminase: Ana3638_02405, Ana3638_09625.
  Cytidine => CMP. GTP + Cytidine <=> GDP + CMP (R00517, EC 2.7.1.48). Catalysed by uridine kinase: Ana3638_09865.
  Cytidine => CMP. dATP + Cytidine <=> dADP + CMP (R01548). Catalysed by uridine kinase: Ana3638_09865.
  Cytidine => Uridine. Cytidine + H2O <=> Uridine + Ammonia (R01878, EC 3.5.4.5). Catalysed by cytidine deaminase: Ana3638_02405, Ana3638_09625.
  Cytidine => CMP. dGTP + Cytidine <=> dGDP + CMP (R02091). Catalysed by uridine kinase: Ana3638_09865.
  Cytidine => CMP. dCTP + Cytidine <=> dCDP + CMP (R02371). Catalysed by uridine kinase: Ana3638_09865.
  Cytidine => CMP. dUTP + Cytidine <=> dUDP + CMP (R02372). Catalysed by uridine kinase: Ana3638_09865.
  CTP => dCTP. CTP + Formate <=> dCTP + CO2 + H2O (R11636, EC 1.1.98.6). Catalysed by ribonucleoside-triphosphate reductase (formate): nrdD, Ana3638_21630.
  3'-UMP => Uridine. 3'-UMP + H2O <=> Uridine + Orthophosphate (R01877, EC 3.1.3.6). Catalysed by 5'/3'-nucleotidase: surE.
  3'-CMP => Cytidine. 3'-CMP + H2O <=> Cytidine + Orthophosphate (R02370, EC 3.1.3.6). Catalysed by 5'/3'-nucleotidase: surE.
